A KEGG organism pathway
Organism: Falco peregrinus (peregrine falcon) (Eukaryotes > Animals > Birds > Falconiformes)
The steps and any description are KEGG's general ones. This genome's genes are matched to them by orthology.

[Interactions and regulation (reference wiring, genes placed by orthology)]
  CD58 activates CD2.
  CD80 activates CD28, CTLA4 and CD274.
  CD86 activates CD28 and CTLA4.
  ICOSLG activates ICOS, CD28 and CTLA4.
  CD274 activates CD80.
  101924893 [MHC1] activates CD8A/CD8B and 101922302 [TRBV].
  Fape-DAB/101911566 [MHC2]/101920105 [MHC2] activates CD4 and 101922302 [TRBV].
  CD274 activates PDCD1.
  CD40 binds CD40LG.
  PDCD1LG2 activates PDCD1.
  ALCAM binds CD6.
  CD40LG activates CD40.
  CD28 activates CD80.
  CD58 binds CD2.
  ITGB2 activates CD226.

[Genes]
  CD58 (101918949): CD58 molecule [K06492]
  CD2 (101914866): CD2 molecule [K06449]
  IGSF11 (101919635): immunoglobulin superfamily member 11 [K06791]
  CD80 (101919028): CD80 molecule [K05412]
  CD274 (101921755): CD274 molecule [K06745]
  CD28 (101923995): CD28 molecule [K06470]
  CD86 (101921390): CD86 molecule [K05413]
  CTLA4 (101924168): cytotoxic T-lymphocyte associated protein 4 [K06538]
  ICOSLG (101911155): inducible T-cell costimulator ligand [K06710]
  ICOS (101924341): inducible T-cell costimulator [K06713]
  Fape-DAB (101911209): class II histocompatibility antigen, B-L beta chain-like [K06752]
  101911566: HLA class II histocompatibility antigen, DM beta chain-like [K06752]
  101920105: HLA class II histocompatibility antigen, DR alpha chain-like [K06752]
  101922302: uncharacterized LOC101922302 [K10785]
  CD4 (101918856): T-cell surface glycoprotein CD4 [K06454]
  101924893: class I histocompatibility antigen, F10 alpha chain-like [K06751]
  CD8A (101922807): CD8a molecule [K06458]
  CD8B (101918537): CD8b molecule [K06459]
  PDCD1LG2 (101921924): programmed cell death 1 ligand 2 [K06708]
  CD276 (101911739): CD276 molecule [K06746]
  VTCN1 (101917021): V-set domain containing T cell activation inhibitor 1 [K06747]
  PDCD1 (101914756): programmed cell death 1 [K06744]
  CD40 (101913161): CD40 molecule [K03160]
  CD40LG (101911204): CD40 ligand [K03161]
  ALCAM (101912975): activated leukocyte cell adhesion molecule [K06547]
  CD6 (101916047): CD6 molecule [K06456]
  CD226 (101913252): CD226 molecule [K06567]
  ITGB2 (101919496): integrin subunit beta 2 [K06464]
  PTPRC (101920198): protein tyrosine phosphatase, receptor type [K06478; EC 3.1.3.48]

Name of this pathway: Cell adhesion molecules - Falco peregrinus (peregrine falcon)
KEGG pathway fpg04514
Class: Environmental Information Processing > Signaling molecules and interaction
